Complex: Predicted complex HCFC1-NFE2L3
Organism: Homo sapiens
Complex Portal accession: CPX-14244

Components:
HCFC1 (Host cell factor 1, UniProt P51610)
NFE2L3 (Nuclear factor erythroid 2-related factor 3, UniProt Q9Y4A8)

hu.MAP: huMAP3_02029.1
Evidence: machine learning method evidence used in automatic assertion (ECO:0008004)